ecModel_batch_curated (Yeast-Species-GEMs, ec_Lachancea_thermotolerans_GEM): Ubiquinone and other terpenoid-quinone biosynthesis
Organism: Lachancea thermotolerans
13 reactions and 11 genes.

1. 2-hexaprenyl-6-methoxyphenol monooxygenase (No1)
   2-hexaprenyl-6-methoxyphenol [mitochondrion] + oxygen [mitochondrion] + 1.4029e-05 prot_C5DEJ6 [cytoplasm] + 1.4029e-05 prot_C5DJE5 [cytoplasm] + 1.4029e-05 prot_C5DK97 [cytoplasm] + 1.4029e-05 prot_C5DKX0 [cytoplasm] + 1.4029e-05 prot_C5DMG4 [cytoplasm] + 1.4029e-05 prot_C5E208 [cytoplasm] + 1.4029e-05 prot_C5E2M5 [cytoplasm] → 2-hexaprenyl-6-methoxy-1,4-benzoquinone [mitochondrion] + H2O [mitochondrion]
   Genes: COQ4 [COQ4_LACTC] and COQ8 [C5E2M5_LACTC] and COQ6 [C5DK97_LACTC] and COQ9 [C5E208_LACTC] and COQ5 [C5DMG4_LACTC] and COQ3 [C5DEJ6_LACTC] and CAT5 [C5DJE5_LACTC]

2. 2-hexaprenyl-6-methoxy-1,4-benzoquinone methyltransferase (No1)
   2-hexaprenyl-6-methoxy-1,4-benzoquinone [mitochondrion] + S-adenosyl-L-methionine [mitochondrion] + 3.9683e-05 prot_C5DEJ6 [cytoplasm] + 3.9683e-05 prot_C5DJE5 [cytoplasm] + 3.9683e-05 prot_C5DK97 [cytoplasm] + 3.9683e-05 prot_C5DKX0 [cytoplasm] + 3.9683e-05 prot_C5DMG4 [cytoplasm] + 3.9683e-05 prot_C5E208 [cytoplasm] + 3.9683e-05 prot_C5E2M5 [cytoplasm] → 2-hexaprenyl-6-methoxy-3-methyl-1,4-benzoquinone [mitochondrion] + H+ [mitochondrion] + S-adenosyl-L-homocysteine [mitochondrion]
   Genes: COQ4 [COQ4_LACTC] and COQ8 [C5E2M5_LACTC] and COQ6 [C5DK97_LACTC] and COQ9 [C5E208_LACTC] and COQ5 [C5DMG4_LACTC] and COQ3 [C5DEJ6_LACTC] and CAT5 [C5DJE5_LACTC]

3. quinone oxidoreductase (No1)
   2-hexaprenyl-6-methoxy-3-methyl-1,4-benzoquinone [mitochondrion] + H+ [mitochondrion] + NADH [mitochondrion] + oxygen [mitochondrion] + 0.00020425 prot_C5DEJ6 [cytoplasm] + 0.00020425 prot_C5DJE5 [cytoplasm] + 0.00020425 prot_C5DK97 [cytoplasm] + 0.00020425 prot_C5DKX0 [cytoplasm] + 0.00020425 prot_C5DMG4 [cytoplasm] + 0.00020425 prot_C5E208 [cytoplasm] + 0.00020425 prot_C5E2M5 [cytoplasm] → 2-hexaprenyl-5-hydroxy-6-methoxy-3-methyl-1,4-benzoquinone [mitochondrion] + H2O [mitochondrion] + NAD [mitochondrion]
   Genes: COQ4 [COQ4_LACTC] and COQ8 [C5E2M5_LACTC] and COQ6 [C5DK97_LACTC] and COQ9 [C5E208_LACTC] and COQ5 [C5DMG4_LACTC] and COQ3 [C5DEJ6_LACTC] and CAT5 [C5DJE5_LACTC]

4. hexaprenyldihydroxybenzoate methyltransferase (No1)
   2-hexaprenyl-5-hydroxy-6-methoxy-3-methyl-1,4-benzoquinone [mitochondrion] + H+ [mitochondrion] + S-adenosyl-L-methionine [mitochondrion] + 3.9683e-05 prot_C5DEJ6 [cytoplasm] + 3.9683e-05 prot_C5DJE5 [cytoplasm] + 3.9683e-05 prot_C5DK97 [cytoplasm] + 3.9683e-05 prot_C5DKX0 [cytoplasm] + 3.9683e-05 prot_C5DMG4 [cytoplasm] + 3.9683e-05 prot_C5E208 [cytoplasm] + 3.9683e-05 prot_C5E2M5 [cytoplasm] → S-adenosyl-L-homocysteine [mitochondrion] + ubiquinol-6 [mitochondrion]
   Genes: COQ4 [COQ4_LACTC] and COQ8 [C5E2M5_LACTC] and COQ6 [C5DK97_LACTC] and COQ9 [C5E208_LACTC] and COQ5 [C5DMG4_LACTC] and COQ3 [C5DEJ6_LACTC] and CAT5 [C5DJE5_LACTC]

5. hydroxybenzoate octaprenyltransferase (No1)
   4-hydroxybenzoate [mitochondrion] + hexaprenyl diphosphate [mitochondrion] + 0.036619 prot_C5DC20 [cytoplasm] → 3-hexaprenyl-4-hydroxybenzoic acid [mitochondrion] + diphosphate [mitochondrion]
   Genes: COQ2 [C5DC20_LACTC]

6. S-adenosyl-L-methionine:3-hexaprenyl-4,5-dihydroxylate O-methyltransferase (No1)
   3-hexaprenyl-4,5-dihydroxybenzoic acid [mitochondrion] + S-adenosyl-L-methionine [mitochondrion] + 3.9683e-05 prot_C5DEJ6 [cytoplasm] + 3.9683e-05 prot_C5DJE5 [cytoplasm] + 3.9683e-05 prot_C5DK97 [cytoplasm] + 3.9683e-05 prot_C5DKX0 [cytoplasm] + 3.9683e-05 prot_C5DMG4 [cytoplasm] + 3.9683e-05 prot_C5E208 [cytoplasm] + 3.9683e-05 prot_C5E2M5 [cytoplasm] → 3-hexaprenyl-4-hydroxy-5-methoxybenzoic acid [mitochondrion] + H+ [mitochondrion] + S-adenosyl-L-homocysteine [mitochondrion]
   Genes: COQ4 [COQ4_LACTC] and COQ8 [C5E2M5_LACTC] and COQ6 [C5DK97_LACTC] and COQ9 [C5E208_LACTC] and COQ5 [C5DMG4_LACTC] and COQ3 [C5DEJ6_LACTC] and CAT5 [C5DJE5_LACTC]

7. 2-aminoadipate transaminase, EC 2.6.1.39, 2.6.1.57, 2.6.1.7
   2-oxoadipic acid + L-glutamate → 2-oxoglutarate + L-2-aminoadipate  (cytoplasm)
   Genes: YER152C [C5DNT2_LACTC] or ARO8 [C5DLN0_LACTC] or BNA3 [C5E361_LACTC]

8. phenylalanine transaminase, EC 2.6.1.39, 2.6.1.57
   2-oxoglutarate + L-phenylalanine → keto-phenylpyruvate + L-glutamate  (cytoplasm)
   Genes: ARO8 [C5DLN0_LACTC]

9. phenylalanine transaminase (reversible), EC 2.6.1.39, 2.6.1.57
   keto-phenylpyruvate + L-glutamate → 2-oxoglutarate + L-phenylalanine  (cytoplasm)
   Genes: ARO8 [C5DLN0_LACTC]

10. tryptophan transaminase, EC 2.6.1.39, 2.6.1.57
   2-oxoglutarate + L-tryptophan → indole-3-pyruvate + L-glutamate  (cytoplasm)
   Genes: ARO8 [C5DLN0_LACTC]

11. tyrosine transaminase, EC 2.6.1.39, 2.6.1.57
   3-(4-hydroxyphenyl)pyruvate + L-glutamate → 2-oxoglutarate + L-tyrosine  (cytoplasm)
   Genes: ARO8 [C5DLN0_LACTC]

12. 2-aminoadipate transaminase (reversible), EC 2.6.1.39, 2.6.1.57, 2.6.1.7
   2-oxoglutarate + L-2-aminoadipate → 2-oxoadipic acid + L-glutamate  (cytoplasm)
   Genes: YER152C [C5DNT2_LACTC] or ARO8 [C5DLN0_LACTC] or BNA3 [C5E361_LACTC]

13. tyrosine transaminase (reversible), EC 2.6.1.39, 2.6.1.57
   2-oxoglutarate + L-tyrosine → 3-(4-hydroxyphenyl)pyruvate + L-glutamate  (cytoplasm)
   Genes: ARO8 [C5DLN0_LACTC]

Genes: YER152C, ARO8, BNA3, COQ4, COQ8, COQ6, COQ9, COQ5, COQ3, CAT5, COQ2